EMBL GEMs Streptomyces phaeochromogenes NRRL B 1248: PHAs Metabolism
Organism: Streptomyces phaeochromogenes NRRL B 1248
6 reactions and 1 gene.
The model file names no subsystems; reactions are grouped by the subsystem or pathway that their identifiers have in BiGG, VMH, KEGG or MetaCyc, so a group may be only a fragment of its pathway.

- (R)-3-Hydroxydodecanoyl-[acyl-carrier protein] + CoA <-> Acyl carrier protein + (R)-3-Hydroxydodecanoyl-CoA in the cytosol. 3 Hydroxyacyl ACPCoA Transacylase, no gene assigned.
- (R)-3-Hydroxytetradecanoyl-[acyl-carrier protein] + CoA <-> Acyl carrier protein + (R)-3-hydroxytetradecanoyl-coa in the cytosol. 3 Hydroxyacyl ACPCoA Transacylase, no gene assigned.
- (R)-3-Hydroxyoctanoyl-[acyl-carrier protein] + CoA <-> Acyl carrier protein + (R)-Hydroxyoctanoyl-CoA in the cytosol. 3 Hydroxyacyl ACPCoA Transacylase, no gene assigned.
- 3-Oxooctanoyl-CoA + H+ + NADPH <-> NADP+ + (R)-Hydroxyoctanoyl-CoA in the cytosol. 3R  3 Hydroxyacyl CoANADP oxidoreductase (EC 1.1.1.36), encoded by WP_055612014.1.
- 3-Oxotetradecanoyl-CoA + H+ + NADPH <-> NADP+ + (R)-3-hydroxytetradecanoyl-coa in the cytosol. 3R  3 Hydroxyacyl CoANADP oxidoreductase (EC 1.1.1.36), encoded by WP_055612014.1.
- 3-Oxododecanoyl-CoA + H+ + NADPH <-> NADP+ + (R)-3-Hydroxydodecanoyl-CoA in the cytosol. R  Hydroxyacyl CoANADP oxidoreductase, encoded by WP_055612014.1.